Pathway: Alzheimer disease - Aotus nancymaae (Ma's night monkey)
KEGG pathway anan05010
Organism: Aotus nancymaae (Ma's night monkey) (Eukaryotes > Animals > Mammals > Primates)
Projected from a reference pathway through KEGG orthologs, so not all of it need apply to this organism.
Class: Human Diseases > Neurodegenerative disease

Alzheimer disease (AD) is a chronic disorder that slowly destroys neurons and causes serious cognitive disability. AD is associated with senile plaques and neurofibrillary tangles (NFTs). Amyloid-beta (Abeta), a major component of senile plaques, has various pathological effects on cell and organelle function. To date genetic studies have revealed four genes that may be linked to autosomal dominant or familial early onset AD (FAD). These four genes include: amyloid precursor protein (APP), presenilin 1 (PS1), presenilin 2 (PS2) and apolipoprotein E (ApoE). All mutations associated with APP and PS proteins can lead to an increase in the production of Abeta peptides, specfically the more amyloidogenic form, Abeta42. It was proposed that Abeta form Ca2+ permeable pores and bind to and modulate multiple synaptic proteins, including NMDAR, mGluR5 and VGCC, leading to the overfilling of neurons with calcium ions. Consequently, cellular Ca2+ disruptions will lead to neuronal apoptosis, autophagy deficits, mitochondrial abnormality, defective neurotransmission, impaired synaptic plasticity and neurodegeneration in AD. FAD-linked PS1 mutation downregulates the unfolded protein response and leads to vulnerability to ER stress.

Interactions and regulation (reference wiring, genes placed by orthology):
APP binds NAE1 and APBB1.
APP inhibits GAPDH group (GAPDH, 105710113 [GAPDH], 105712678 [GAPDH], 105719565 [GAPDH], 105721817 [GAPDH], 105723394 [GAPDH], 105725496 [GAPDH], 105731129 [GAPDH], 105734037 [GAPDH], 110568161 [GAPDH], 110569391 [GAPDH], 135268673 [GAPDH], 135271906 [GAPDH], 135272723 [GAPDH], 135273657 [GAPDH], 135275694 [GAPDH]).
MAPT inhibits ND1 group (ND1, ND2, ND3, ND4, ND4L, ND5, ND6, NDUFV1, NDUFV2, NDUFV3, NDUFA1, NDUFA2, NDUFA3, COXFA4, NDUFA7, NDUFA8, NDUFA9, NDUFA10, NDUFAB1, NDUFA11, NDUFA12, NDUFA13, NDUFB1, NDUFB2, NDUFB4, NDUFB5, NDUFB6, NDUFB7, NDUFB9, NDUFB10, NDUFB11, NDUFS1, NDUFS2, NDUFS3, NDUFS4, NDUFS6, NDUFS7, NDUFS8, NDUFC1, NDUFC2, 110568991 [NDUFA1], 105722682 [NDUFA2], 110568308 [NDUFA3], 105715306 [NDUFA7], 105726714 [NDUFAB1], 105711098 [NDUFB2], 105718780 [NDUFB8], 105715458 [NDUFC2]).
Manganese(2+) inhibits SDHA group (SDHA, SDHB, SDHC, SDHD).
RTN3/RTN4/105733454 [RTN4] inhibits BACE1/BACE2.
Hg inhibits MME.
The complex of APOE + LPL activates LRP1.
Amyloid beta protein 40/Amyloid beta protein 42 activates PPID.
Amyloid beta protein 40/Amyloid beta protein 42 inhibits COX3 group (COX3, COX1, 105706430 [COX5B], 135277983 [COX7A], 110567955 [COX7C], 110568535 [COX7C], 110568740 [COX7C], 110569136 [COX7C]) and HSD17B10.
PPID activates VDAC1 group (VDAC1, VDAC2, VDAC3, SLC25A6, SLC25A4, SLC25A31, SLC25A5, PPIF, 105715904 [VDAC1]).
105708290 [CYC] group (105708290 [CYC], 105717753 [CYC], 105718311 [CYC], 105726165 [CYC], 105727063 [CYC], 105732154 [CYC], 135270409 [CYC], 135271980 [CYC]) activates CASP9.
CASP9 activates CASP3.
APAF1 activates CASP9.
Amyloid beta protein 40/Amyloid beta protein 42 activates FAS/TNFRSF1A, CHRM1 group (CHRM1, CHRM3, CHRM5, GRM5), AGER, GRIN1 group (GRIN1, GRIN2A, GRIN2B, GRIN2C, GRIN2D), CACNA1C group (CACNA1C, CACNA1D, CACNA1F, CACNA1S) and CHRNA7.
Amyloid beta protein 40/Amyloid beta protein 42 indirectly activates DKK2/DKK1/DKK4.
CHRM1 group activates 105725245 [GNAQ].
105725245 [GNAQ] activates PLCB1 group (PLCB1, PLCB4, PLCB2, PLCB3).
PLCB1 group activates D-myo-Inositol 1,4,5-trisphosphate.
D-myo-Inositol 1,4,5-trisphosphate activates ITPR1/ITPR2/ITPR3.
FAS/TNFRSF1A activates FADD.
FADD activates CASP8.
CASP8 activates BID and CASP3.
DKK2/DKK1/DKK4 inhibits WNT1 group (WNT1, WNT2, WNT2B, WNT4, WNT5A, WNT5B, WNT6, WNT7A, WNT7B, WNT8A, WNT9B, WNT9A, WNT10B, WNT10A, WNT11, WNT16).
WNT1 group activates the complex of LRP6/LRP5/110568512 [LRP5_6] + FZD7 group (FZD7, FZD1, FZD2, FZD3, FZD4, FZD5, FZD8, FZD6, FZD9, FZD10).
The complex of LRP6/LRP5/110568512 [LRP5_6] + FZD7 group activates DVL3/DVL2/DVL1.
DVL3/DVL2/DVL1 inhibits GSK3B.
GSK3B activates MAPT by phosphorylation.
GSK3B inhibits CTNNB1 by phosphorylation.
MAPT inhibits TUBA8 and TUBB4B/TUBB1/105719975 [TUBB].
AGER activates NOX1/CYBB/NOX4 and HRAS group (HRAS, KRAS, NRAS, 105730743 [NRAS]).
HRAS group activates ARAF/BRAF/RAF1.
ARAF/BRAF/RAF1 activates MAP2K1/MAP2K2 by phosphorylation.
MAP2K1/MAP2K2 activates MAPK3/MAPK1 by phosphorylation.
NOX1/CYBB/NOX4 activates Superoxide.
Superoxide activates RELA/NFKB1.
RELA/NFKB1 induces expression of NOS2, PTGS2, TNF, IL6, IL1A/IL1B and CSF1.
Calcium cation activates PPP3CC group (PPP3CC, PPP3CA, PPP3CB, PPP3R2, PPP3R1), NOS1, CAPN1/CAPN2 and CALML3 group (CALML3, CALML5, CALM3, CALML4, CALM1, CALML6, CALM2).
Calcium cation indirectly activates MAPK3/MAPK1.
MAPK3/MAPK1 activates CASP3.
CALML3 group activates PPP3CC group.
PPP3CC group activates BAD by dephosphorylation.
PPP3CC group activates GSK3B.
GSK3B activates ARAF/BRAF/RAF1 and MAP2K1/MAP2K2 by phosphorylation.
NOS1 activates Nitric oxide.
CAPN1/CAPN2 activates CDK5R1.
PSEN1/PSEN2 activates RYR3 and ITPR1/ITPR2/ITPR3.
PSEN1/PSEN2 inhibits EIF2AK3 and ERN1.
PSEN1/PSEN2 indirectly inhibits ATF6.
EIF2AK3 activates EIF2S1.
EIF2S1 activates ATF4.
ATF4 induces expression of DDIT3.
ERN1 activates XBP1.
ERN1 binds TRAF2.
TRAF2 activates MAP3K5.
MAP3K5 activates MAP2K7 by phosphorylation.
MAP2K7 activates MAPK10/MAPK8/MAPK9 by phosphorylation.
ATF6 induces expression of XBP1 and DDIT3.
Amyloid beta protein 40/Amyloid beta protein 42 inhibits the complex of PSMA6 group (PSMA6, PSMA4, PSMA7, PSMA8, PSMA5, PSMA1, PSMA3, PSMB6, PSMB7, PSMB3, PSMB2, PSMB5, PSMB1, PSMB4, 105722277 [PSMA6], 105710935 [PSMA7], 105728767 [PSMA1], 110569266 [PSMB2], 135270152 [PSMB5]) + PSMC2 group (PSMC2, PSMC4, PSMC6, PSMC3, PSMC5, PSMD2, PSMD1, PSMD3, PSMD9, PSMD12, PSMD11, PSMD6, PSMD7, PSMD13, PSMD4, PSMD14, PSMD8, ADRM1, SEM1, 105728210 [RPN13]).
105719320 [CASP12] activates CASP3.
Zinc cation activates GSK3B.
Amyloid beta protein 40/Amyloid beta protein 42 activates MAP3K5.
Fe2+ activates CDK5.
CDK5 activates GSK3B.
CDK5 activates MAPT by phosphorylation.
CDK5R1 activates MAPT by phosphorylation.
CASP3 activates MAPT.
CASP7 activates MAPT.
PSEN1 activates GSK3B.
GSK3B inhibits KIF5B group (KIF5B, KIF5C, KIF5A, KLC3, KLC4, KLC2, KLC1) by phosphorylation.
[Protein]-N(epsilon)-(carboxymethyl)lysine/[Protein]-N(epsilon)-(carboxyethyl)lysine/[Protein]-pyrraline activates AGER.
AMBRA1 activates BECN2/BECN1 by phosphorylation.
TNF activates TNFRSF1A.
INS activates INSR.
INSR activates IRS1/IRS2/IRS4 by phosphorylation.
IRS1/IRS2/IRS4 activates PIK3CB group (PIK3CB, PIK3CA, PIK3CD, PIK3R3, PIK3R2, PIK3R1).
PIK3CB group activates Phosphatidylinositol-3,4,5-trisphosphate.
Phosphatidylinositol-3,4,5-trisphosphate activates AKT3/AKT2/AKT1.
EIF2AK2 inhibits IRS1/IRS2/IRS4 by phosphorylation.
MAPK10/MAPK8/MAPK9 inhibits IRS1/IRS2/IRS4 by phosphorylation.
CHUK/IKBKB/IKBKG inhibits IRS1/IRS2/IRS4 by phosphorylation.
MTOR inhibits the complex of ULK1/ULK2 + ATG13 + RB1CC1 + ATG101 by phosphorylation.
The complex of BECN2/BECN1 + PIK3R4 + PIK3C3 + ATG14 + NRBF2/135273428 [NRBF2] activates 1-Phosphatidyl-1D-myo-inositol 3-phosphate.
1-Phosphatidyl-1D-myo-inositol 3-phosphate activates WIPI1/WIPI2.
ATG2A/ATG2B binds WIPI1/WIPI2.

Genes:
105710113: glyceraldehyde-3-phosphate dehydrogenase-like isoform X1 [K00134; EC 1.2.1.12]
105712678: glyceraldehyde-3-phosphate dehydrogenase-like [K00134; EC 1.2.1.12]
105719565: glyceraldehyde-3-phosphate dehydrogenase-like [K00134; EC 1.2.1.12]
105721817: glyceraldehyde-3-phosphate dehydrogenase [K00134; EC 1.2.1.12]
105723394: glyceraldehyde-3-phosphate dehydrogenase-like [K00134; EC 1.2.1.12]
105725496: glyceraldehyde-3-phosphate dehydrogenase-like [K00134; EC 1.2.1.12]
105731129: glyceraldehyde-3-phosphate dehydrogenase-like [K00134; EC 1.2.1.12]
GAPDH (105731176): glyceraldehyde-3-phosphate dehydrogenase [K00134; EC 1.2.1.12]
105734037: glyceraldehyde-3-phosphate dehydrogenase-like [K00134; EC 1.2.1.12]
110568161: glyceraldehyde-3-phosphate dehydrogenase [K00134; EC 1.2.1.12]
110569391: glyceraldehyde-3-phosphate dehydrogenase-like [K00134; EC 1.2.1.12]
135268673: glyceraldehyde-3-phosphate dehydrogenase [K00134; EC 1.2.1.12]
135271906: glyceraldehyde-3-phosphate dehydrogenase-like [K00134; EC 1.2.1.12]
135272723: glyceraldehyde-3-phosphate dehydrogenase-like [K00134; EC 1.2.1.12]
135273657: glyceraldehyde-3-phosphate dehydrogenase-like [K00134; EC 1.2.1.12]
135275694: glyceraldehyde-3-phosphate dehydrogenase-like isoform X1 [K00134; EC 1.2.1.12]
WNT2 (105720427): wingless-type MMTV integration site family, member 2 [K00182]
WNT2B (105726973): wingless-type MMTV integration site family, member 2 [K00182]
SDHA (105707686): succinate dehydrogenase (ubiquinone) flavoprotein subunit [K00234; EC 1.3.5.1]
SDHB (105708497): succinate dehydrogenase (ubiquinone) iron-sulfur subunit [K00235; EC 1.3.5.1]
SDHC (105715311): succinate dehydrogenase (ubiquinone) cytochrome b560 subunit [K00236]
SDHD (105729614): succinate dehydrogenase (ubiquinone) membrane anchor subunit [K00237]
WNT4 (105708630): wingless-type MMTV integration site family, member 4 [K00408]
105714482: cytochrome b-c1 complex subunit Rieske, mitochondrial [K00411; EC 7.1.1.8]
CYTB (13230278): ubiquinol-cytochrome c reductase cytochrome b subunit [K00412]
105731524: ubiquinol-cytochrome c reductase cytochrome c1 subunit [K00413]
105727662: ubiquinol-cytochrome c reductase core subunit 1 [K00414]
105705476: cytochrome b-c1 complex subunit 2, mitochondrial [K00415]
105705029: ubiquinol-cytochrome c reductase subunit 6 [K00416]
110568351: cytochrome b-c1 complex subunit 7-like [K00417]
105710684: ubiquinol-cytochrome c reductase subunit 8 [K00418]
105725803: ubiquinol-cytochrome c reductase subunit 9 [K00419]
105706155: ubiquinol-cytochrome c reductase subunit 10 [K00420]
WNT5A (105722931): wingless-type MMTV integration site family, member 5 [K00444]
WNT5B (105733743): wingless-type MMTV integration site family, member 5 [K00444]
WNT6 (105712926): wingless-type MMTV integration site family, member 6 [K00445]
WNT7A (105730979): wingless-type MMTV integration site family, member 7 [K00572]
WNT7B (110567846): wingless-type MMTV integration site family, member 7 [K00572]
WNT8A (105704730): protein Wnt-8a [K00714]
PIK3C3 (105709033): (RefSeq) phosphatidylinositol 3-kinase catalytic subunit type 3 isoform X1 [K00914; EC 2.7.1.137]
PIK3CB (105716473): phosphatidylinositol 4,5-bisphosphate 3-kinase catalytic subunit beta isoform isoform X1 [K00922; EC 2.7.1.153]
PIK3CA (105730820): phosphatidylinositol 4,5-bisphosphate 3-kinase catalytic subunit alpha isoform isoform X1 [K00922; EC 2.7.1.153]
PIK3CD (105731758): phosphatidylinositol 4,5-bisphosphate 3-kinase catalytic subunit delta isoform isoform X1 [K00922; EC 2.7.1.153]
LPL (105705399): lipoprotein lipase [K01059; EC 3.1.1.34]
WNT9B (105711194): wingless-type MMTV integration site family, member 9 [K01064]
WNT9A (105731063): wingless-type MMTV integration site family, member 9 [K01064]
WNT10B (105709430): wingless-type MMTV integration site family, member 10 [K01357]
WNT10A (105712706): wingless-type MMTV integration site family, member 10 [K01357]
CAPN1 (105724346): calpain-1 [K01367; EC 3.4.22.52]
WNT11 (105729006): wingless-type MMTV integration site family, member 11 [K01384]
MME (105706537): neprilysin [K01389; EC 3.4.24.11]
IDE (105718940): insulysin [K01408; EC 3.4.24.56]
WNT16 (105732008): wingless-type MMTV integration site family, member 16 [K01558]
APAF1 (105728869): apoptotic protease-activating factor [K02084]
APC2 (105705869): adenomatosis polyposis coli protein [K02085]
APC (105729395): adenomatosis polyposis coli protein [K02085]
CDK5 (105710701): (RefSeq) cyclin-dependent kinase 5 [K02090; EC 2.7.11.22]
CTNNB1 (105722553): catenin beta 1 [K02105]
ATP8 (13230270): F-type H+-transporting ATPase subunit 8 [K02125]
ATP6 (13230271): F-type H+-transporting ATPase subunit a [K02126]
ATP5PB (105727937): F-type H+-transporting ATPase subunit b [K02127]
105727537: LOW QUALITY PROTEIN: ATP synthase F(0) complex subunit C1, mitochondrial-like [K02128]
ATP5MC3 (105730600): ATP synthase F(0) complex subunit C3, mitochondrial [K02128]
ATP5PF (105732668): F-type H+-transporting ATPase subunit 6 [K02131]
ATP5F1A (105708988): F-type H+-transporting ATPase subunit alpha [K02132]
ATP5F1B (105715964): F-type H+-transporting ATPase subunit beta [K02133; EC 7.1.2.2]
ATP5F1D (105705963): F-type H+-transporting ATPase subunit delta [K02134]
ATP5F1E (105727569): F-type H+-transporting ATPase subunit epsilon [K02135]
ATP5F1C (105710878): F-type H+-transporting ATPase subunit gamma [K02136]
ATP5PO (105712818): F-type H+-transporting ATPase subunit O [K02137]
ATP5PD (105718138): ATP synthase subunit d, mitochondrial [K02138]
135276359: ATP synthase subunit d, mitochondrial-like [K02138]
AXIN1 (105728349): axin 1 [K02157]
BAD (105724476): Bcl-2-antagonist of cell death [K02158]
DKK2 (105706319): dickkopf 1/2/4 [K02165]
DKK1 (105727597): dickkopf 1/2/4 [K02165]
DKK4 (105733535): dickkopf 1/2/4 [K02165]
CALML3 (105710857): calmodulin-like protein 3 [K02183]
CALML5 (105710863): calmodulin-like protein 5 [K02183]
CALM3 (105713083): calmodulin-3 [K02183]
CALML4 (105716601): LOW QUALITY PROTEIN: calmodulin-like protein 4 [K02183]
CALM1 (105717755): calmodulin-1 [K02183]
CALML6 (105727773): calmodulin-like protein 6 isoform X1 [K02183]
CALM2 (105731825): calmodulin-2 [K02183]
CASP3 (105731015): caspase 3 [K02187; EC 3.4.22.56]
FZD2 (105711307): frizzled 2 [K02235]
COX1 (13230268): cytochrome c oxidase subunit 1 [K02256; EC 7.1.1.9]
COX3 (13230272): cytochrome c oxidase subunit 3 [K02262]
105706430: cytochrome c oxidase subunit 5b [K02265]
135277983: cytochrome c oxidase subunit 7A2, mitochondrial-like [K02270]
110567955: cytochrome c oxidase subunit 7C, mitochondrial-like [K02272]
110568535: cytochrome c oxidase subunit 7C, mitochondrial-like [K02272]
110568740: cytochrome c oxidase subunit 7C, mitochondrial-like [K02272]
110569136: cytochrome c oxidase subunit 7C, mitochondrial-like [K02272]
FZD3 (105705425): frizzled 3 [K02329]
DVL3 (105720661): segment polarity protein dishevelled [K02353]
DVL2 (105720770): segment polarity protein dishevelled [K02353]
DVL1 (105727794): segment polarity protein dishevelled [K02353]
FZD4 (105728932): frizzled 4 [K02354]
FADD (105717652): FAS-associated death domain protein [K02373]
FZD5 (105712875): frizzled 5/8 [K02375]
FZD8 (135271390): frizzled 5/8 [K02375]
FZD6 (105732756): frizzled 6 [K02376]
FZD7 (105712905): frizzled 1/7 [K02432]
FZD1 (105716230): frizzled 1/7 [K02432]
NFKB1 (105706284): nuclear factor NF-kappa-B p105 subunit [K02580]
PIK3R3 (105705018): phosphatidylinositol 3-kinase regulatory subunit gamma isoform X1 [K02649]
PIK3R2 (105711016): phosphatidylinositol 3-kinase regulatory subunit beta isoform X1 [K02649]
PIK3R1 (105723946): phosphatidylinositol 3-kinase regulatory subunit alpha isoform X1 [K02649]
PSMA1 (105720232): 20S proteasome subunit alpha 6 [K02725; EC 3.4.25.1]
105728767: 20S proteasome subunit alpha 6 [K02725; EC 3.4.25.1]
PSMA3 (105716437): 20S proteasome subunit alpha 7 [K02727; EC 3.4.25.1]
PSMA4 (105720872): 20S proteasome subunit alpha 3 [K02728; EC 3.4.25.1]
PSMA5 (105727896): 20S proteasome subunit alpha 5 [K02729; EC 3.4.25.1]
105722277: 20S proteasome subunit alpha 1 [K02730; EC 3.4.25.1]
PSMA6 (105728536): 20S proteasome subunit alpha 1 [K02730; EC 3.4.25.1]
PSMA7 (105708804): (RefSeq) proteasome subunit alpha type-7 [K02731; EC 3.4.25.1]
105710935: proteasome subunit alpha type-7-like [K02731; EC 3.4.25.1]
PSMA8 (105713475): (RefSeq) proteasome subunit alpha-type 8 isoform X1 [K02731; EC 3.4.25.1]
PSMB1 (105726457): 20S proteasome subunit beta 6 [K02732; EC 3.4.25.1]
PSMB2 (105708476): 20S proteasome subunit beta 4 [K02734; EC 3.4.25.1]
110569266: 20S proteasome subunit beta 4 [K02734; EC 3.4.25.1]
PSMB3 (105717004): 20S proteasome subunit beta 3 [K02735; EC 3.4.25.1]
PSMB4 (105724175): 20S proteasome subunit beta 7 [K02736; EC 3.4.25.1]
PSMB5 (105727123): 20S proteasome subunit beta 5 [K02737; EC 3.4.25.1]
135270152: 20S proteasome subunit beta 5 [K02737; EC 3.4.25.1]
PSMB6 (105722842): 20S proteasome subunit beta 1 [K02738; EC 3.4.25.1]
PSMB7 (105721216): 20S proteasome subunit beta 2 [K02739; EC 3.4.25.1]
HRAS (105719851): (RefSeq) GTPase HRas [K02833]
FZD9 (105714902): frizzled 9/10 [K02842]
FZD10 (105719709): frizzled 9/10 [K02842]
PSMD2 (105720775): 26S proteasome regulatory subunit N1 [K03028]
PSMD4 (135272278): 26S proteasome regulatory subunit N10 [K03029]
PSMD14 (105708870): 26S proteasome regulatory subunit N11 [K03030]
PSMD8 (105706081): 26S proteasome regulatory subunit N12 [K03031]
PSMD1 (105704733): 26S proteasome regulatory subunit N2 [K03032]
PSMD3 (105717035): 26S proteasome regulatory subunit N3 [K03033]
PSMD12 (105718215): 26S proteasome regulatory subunit N5 [K03035]
PSMD11 (105715063): 26S proteasome regulatory subunit N6 [K03036]
PSMD6 (105728969): 26S proteasome regulatory subunit N7 [K03037]
PSMD7 (105706857): 26S proteasome regulatory subunit N8 [K03038]
PSMD13 (105719839): 26S proteasome regulatory subunit N9 [K03039]
PSMC2 (105720169): 26S proteasome regulatory subunit T1 [K03061]
PSMC4 (105723409): 26S proteasome regulatory subunit T3 [K03063]
PSMC6 (105716417): 26S proteasome regulatory subunit T4 [K03064]
PSMC3 (105717351): 26S proteasome regulatory subunit T5 [K03065]
PSMC5 (105711219): 26S proteasome regulatory subunit T6 [K03066]
LRP6 (105704814): (RefSeq) low-density lipoprotein receptor-related protein 6 isoform X1 [K03068]
LRP5 (105717638): (RefSeq) low-density lipoprotein receptor-related protein 5 isoform X2 [K03068]
110568512: low-density lipoprotein receptor-related protein 6-like [K03068]
FRAT1 (105708138): proto-oncogene FRAT1 [K03069]
GSK3B (105725013): glycogen synthase kinase 3 beta [K03083; EC 2.7.11.26]
105718524: frequently rearranged in advanced T-cell lymphomas 2 [K03096]
FRAT2 (135273939): frequently rearranged in advanced T-cell lymphomas 2 [K03096]
CSNK2A2 (105713862): casein kinase II subunit alpha [K03097; EC 2.7.11.1]
CSNK2A1 (105719276): casein kinase II subunit alpha [K03097; EC 2.7.11.1]
CSNK2B (105706346): casein kinase II subunit beta [K03115]
105714894: casein kinase II subunit beta [K03115]
TNF (105706401): tumor necrosis factor superfamily, member 2 [K03156]
TNFRSF1A (105719741): tumor necrosis factor receptor superfamily member 1A [K03158]
TRAF2 (105712159): TNF receptor-associated factor 2 [K03173; EC 2.3.2.27]
WNT1 (105709432): wingless-type MMTV integration site family, member 1 [K03209]
EIF2S1 (105707193): (RefSeq) eukaryotic translation initiation factor 2 subunit 1 [K03237]
CAPN2 (105722301): calpain-2 [K03853; EC 3.4.22.53]
ND1 (13230279): NADH-ubiquinone oxidoreductase chain 1 [K03878; EC 7.1.1.2]
ND2 (13230267): NADH-ubiquinone oxidoreductase chain 2 [K03879; EC 7.1.1.2]
ND3 (13230273): NADH-ubiquinone oxidoreductase chain 3 [K03880; EC 7.1.1.2]
ND4 (13230275): NADH-ubiquinone oxidoreductase chain 4 [K03881; EC 7.1.1.2]
ND4L (13230274): NADH-ubiquinone oxidoreductase chain 4L [K03882; EC 7.1.1.2]
ND5 (13230276): NADH-ubiquinone oxidoreductase chain 5 [K03883; EC 7.1.1.2]
ND6 (13230277): NADH-ubiquinone oxidoreductase chain 6 [K03884; EC 7.1.1.2]
NDUFS1 (105712845): NADH dehydrogenase (ubiquinone) Fe-S protein 1 [K03934; EC 7.1.1.2]
NDUFS2 (105715319): NADH dehydrogenase (ubiquinone) Fe-S protein 2 [K03935; EC 7.1.1.2]
NDUFS3 (105717357): NADH dehydrogenase (ubiquinone) Fe-S protein 3 [K03936; EC 7.1.1.2]
NDUFS4 (105715279): NADH dehydrogenase (ubiquinone) Fe-S protein 4 [K03937]
NDUFS6 (105733058): NADH dehydrogenase (ubiquinone) Fe-S protein 6 [K03939]
NDUFS7 (105705995): NADH dehydrogenase (ubiquinone) Fe-S protein 7 [K03940; EC 7.1.1.2]
NDUFS8 (105717665): NADH dehydrogenase (ubiquinone) Fe-S protein 8 [K03941; EC 7.1.1.2]
NDUFV1 (105717626): NADH dehydrogenase (ubiquinone) flavoprotein 1 [K03942; EC 7.1.1.2]
NDUFV2 (105713201): NADH dehydrogenase (ubiquinone) flavoprotein 2 [K03943; EC 7.1.1.2]
NDUFV3 (105711996): NADH dehydrogenase (ubiquinone) flavoprotein 3 [K03944]
NDUFA1 (105733324): NADH dehydrogenase (ubiquinone) 1 alpha subcomplex subunit 1 [K03945]
110568991: NADH dehydrogenase (ubiquinone) 1 alpha subcomplex subunit 1 [K03945]
105722682: NADH dehydrogenase (ubiquinone) 1 alpha subcomplex subunit 2 [K03946]
NDUFA2 (105728415): NADH dehydrogenase (ubiquinone) 1 alpha subcomplex subunit 2 [K03946]
NDUFA3 (105732520): NADH dehydrogenase (ubiquinone) 1 alpha subcomplex subunit 3 [K03947]
110568308: NADH dehydrogenase (ubiquinone) 1 alpha subcomplex subunit 3 [K03947]
COXFA4 (105716168): cytochrome c oxidase subunit NDUFA4 [K03948]
NDUFA7 (105706101): NADH dehydrogenase (ubiquinone) 1 alpha subcomplex subunit 7 [K03951]
105715306: NADH dehydrogenase (ubiquinone) 1 alpha subcomplex subunit 7 [K03951]
NDUFA8 (105721237): NADH dehydrogenase (ubiquinone) 1 alpha subcomplex subunit 8 [K03952]
NDUFA9 (105727533): NADH dehydrogenase (ubiquinone) 1 alpha subcomplex subunit 9 [K03953]
NDUFA10 (105725848): NADH dehydrogenase (ubiquinone) 1 alpha subcomplex subunit 10 [K03954]
NDUFAB1 (105725604): NADH dehydrogenase (ubiquinone) 1 alpha/beta subcomplex 1, acyl-carrier protein [K03955]
105726714: NADH dehydrogenase (ubiquinone) 1 alpha/beta subcomplex 1, acyl-carrier protein [K03955]
NDUFA11 (105706020): NADH dehydrogenase (ubiquinone) 1 alpha subcomplex subunit 11 [K03956]
NDUFB1 (105717774): NADH dehydrogenase (ubiquinone) 1 beta subcomplex subunit 1 [K03957]
105711098: NADH dehydrogenase (ubiquinone) 1 beta subcomplex subunit 2 [K03958]
NDUFB2 (105713648): NADH dehydrogenase (ubiquinone) 1 beta subcomplex subunit 2 [K03958]
NDUFB4 (105725009): NADH dehydrogenase (ubiquinone) 1 beta subcomplex subunit 4 [K03960]
NDUFB5 (105730827): NADH dehydrogenase (ubiquinone) 1 beta subcomplex subunit 5 [K03961]
NDUFB6 (105718781): NADH dehydrogenase (ubiquinone) 1 beta subcomplex subunit 6 [K03962]
NDUFB7 (105720979): NADH dehydrogenase (ubiquinone) 1 beta subcomplex subunit 7 [K03963]
105718780: NADH dehydrogenase [ubiquinone] 1 beta subcomplex subunit 8, mitochondrial-like [K03964]
NDUFB9 (105716805): NADH dehydrogenase (ubiquinone) 1 beta subcomplex subunit 9 [K03965]
NDUFB10 (105709783): NADH dehydrogenase (ubiquinone) 1 beta subcomplex subunit 10 [K03966]
NDUFC1 (105710739): NADH dehydrogenase (ubiquinone) 1 subunit C1 [K03967]
105715458: NADH dehydrogenase (ubiquinone) 1 subunit C2 [K03968]
NDUFC2 (110568463): NADH dehydrogenase (ubiquinone) 1 subunit C2 [K03968]
CHRM1 (105718667): muscarinic acetylcholine receptor M1 [K04129]
CHRM3 (105711129): muscarinic acetylcholine receptor M3 [K04131]
CHRM5 (105726128): muscarinic acetylcholine receptor M5 [K04133]
PPP3CC (105705353): serine/threonine-protein phosphatase 2B catalytic subunit [K04348; EC 3.1.3.16]
PPP3CA (105706267): serine/threonine-protein phosphatase 2B catalytic subunit [K04348; EC 3.1.3.16]
PPP3CB (105722614): serine/threonine-protein phosphatase 2B catalytic subunit [K04348; EC 3.1.3.16]
BRAF (105713739): B-Raf proto-oncogene serine/threonine-protein kinase [K04365; EC 2.7.11.1]
RAF1 (105730825): RAF proto-oncogene serine/threonine-protein kinase [K04366; EC 2.7.11.1]
MAP2K1 (105718717): mitogen-activated protein kinase kinase 1 [K04368; EC 2.7.12.2]
MAP2K2 (105706136): mitogen-activated protein kinase kinase 2 [K04369; EC 2.7.12.2]
MAPK3 (105725499): mitogen-activated protein kinase 1/3 [K04371; EC 2.7.11.24]
MAPK1 (105726903): mitogen-activated protein kinase 1/3 [K04371; EC 2.7.11.24]
ATF4 (105721811): cyclic AMP-dependent transcription factor ATF-4 [K04374]
MAPT (105711196): (RefSeq) microtubule-associated protein tau isoform X1 [K04380]
IL1A (105704916): interleukin 1 alpha [K04383]
AXIN2 (105718202): axin 2 [K04385]
FAS (105718909): tumor necrosis factor receptor superfamily member 6 [K04390]
CASP7 (105714169): caspase 7 [K04397; EC 3.4.22.60]
CASP8 (105712654): caspase 8 [K04398; EC 3.4.22.61]
CASP9 (105708378): caspase 9 [K04399; EC 3.4.22.62]
MAP3K5 (105732372): mitogen-activated protein kinase kinase kinase 5 [K04426; EC 2.7.11.25]
MAP2K7 (105706127): mitogen-activated protein kinase kinase 7 [K04431; EC 2.7.12.2]
MAPK10 (105707006): mitogen-activated protein kinase 10 isoform X1 [K04440; EC 2.7.11.24]
MAPK8 (105709180): mitogen-activated protein kinase 8 isoform X1 [K04440; EC 2.7.11.24]
MAPK9 (105716715): mitogen-activated protein kinase 9 isoform X1 [K04440; EC 2.7.11.24]
DDIT3 (105729093): DNA damage-inducible transcript 3 [K04452]
AKT3 (105711102): RAC serine/threonine-protein kinase [K04456; EC 2.7.11.1]
AKT2 (105723415): RAC serine/threonine-protein kinase [K04456; EC 2.7.11.1]
AKT1 (105730139): RAC serine/threonine-protein kinase [K04456; EC 2.7.11.1]
CHUK (105708229): inhibitor of nuclear factor kappa-B kinase subunit alpha [K04467; EC 2.7.11.10]
PSEN1 (105707273): presenilin 1 [K04505; EC 3.4.23.-]
IL1B (105704925): interleukin-1 beta [K04519]
APP (105732660): amyloid beta A4 protein [K04520]
BACE1 (105729569): beta-site APP-cleaving enzyme 1 (memapsin 2) [K04521; EC 3.4.23.46]
PSEN2 (105722330): presenilin 2 [K04522; EC 3.4.23.-]
APOE (105713028): apolipoprotein E [K04524]
INS (105719893): insulin [K04526]
INSR (105705813): insulin receptor [K04527; EC 2.7.10.1]
SNCA (105707038): (RefSeq) alpha-synuclein [K04528]
APBB1 (105720324): (RefSeq) amyloid beta precursor protein binding family B member 1 isoform X1 [K04529]
NAE1 (105728022): NEDD8-activating enzyme E1 regulatory subunit [K04532]
LRP1 (105729079): (RefSeq) prolow-density lipoprotein receptor-related protein 1 [K04550]
GRM5 (105711929): metabotropic glutamate receptor 5 [K04604]
105725245: guanine nucleotide-binding protein G(q) subunit alpha [K04634]
BID (105718509): BH3 interacting domain death agonist [K04726]
RELA (105724416): transcription factor p65 [K04735]
105719320: caspase 12 [K04741; EC 3.4.22.-]
CHRNA7 (105730958): nicotinic acetylcholine receptor alpha-7 [K04809]
CACNA1C (105733730): voltage-dependent calcium channel L type alpha-1C [K04850]
CACNA1D (105722924): voltage-dependent calcium channel L type alpha-1D [K04851]
CACNA1F (105730410): voltage-dependent calcium channel L type alpha-1F [K04853]
CACNA1S (105721932): voltage-dependent calcium channel L type alpha-1S [K04857]
ITPR1 (105730754): inositol 1,4,5-trisphosphate receptor type 1 [K04958]
ITPR2 (105720568): inositol 1,4,5-trisphosphate receptor type 2 isoform X1 [K04959]
ITPR3 (105723551): inositol 1,4,5-trisphosphate receptor type 3 [K04960]
RYR3 (105729095): ryanodine receptor 3 [K04963]
GRIN1 (105712228): glutamate receptor ionotropic, NMDA 1 [K05208]
GRIN2A (105714343): glutamate receptor ionotropic, NMDA 2A [K05209]
GRIN2B (105713863): glutamate receptor ionotropic, NMDA 2B [K05210]
GRIN2C (105718145): glutamate receptor ionotropic, NMDA 2C [K05211]
GRIN2D (105713004): glutamate receptor ionotropic, NMDA 2D [K05212]
IL6 (105713966): interleukin 6 [K05405]
CSF1 (105727909): macrophage colony-stimulating factor 1 [K05453]
ATP2A3 (105714442): P-type Ca2+ transporter type 2A [K05853; EC 7.2.2.10]
ATP2A1 (105725523): P-type Ca2+ transporter type 2A [K05853; EC 7.2.2.10]
ATP2A2 (105728628): P-type Ca2+ transporter type 2A [K05853; EC 7.2.2.10]
PLCB1 (105719088): 1-phosphatidylinositol 4,5-bisphosphate phosphodiesterase beta-1 isoform X1 [K05858; EC 3.1.4.11]
PLCB4 (105719371): 1-phosphatidylinositol 4,5-bisphosphate phosphodiesterase beta-4 isoform X1 [K05858; EC 3.1.4.11]
PLCB2 (105724146): 1-phosphatidylinositol 4,5-bisphosphate phosphodiesterase beta-2 isoform X1 [K05858; EC 3.1.4.11]
PLCB3 (105724477): 1-phosphatidylinositol 4,5-bisphosphate phosphodiesterase beta-3 isoform X1 [K05858; EC 3.1.4.11]
VDAC1 (105709659): voltage-dependent anion channel protein 1 [K05862]
105715904: voltage-dependent anion channel protein 1 [K05862]
SLC25A6 (105711955): (RefSeq) ADP\/ATP translocase 3 [K05863]
SLC25A4 (105717585): (RefSeq) ADP\/ATP translocase 1 [K05863]
SLC25A31 (105731354): (RefSeq) ADP\/ATP translocase 4 isoform X1 [K05863]
SLC25A5 (105733437): (RefSeq) ADP\/ATP translocase 2 [K05863]
PPID (105704549): peptidyl-prolyl isomerase D [K05864; EC 5.2.1.8]
ADAM17 (105707756): disintegrin and metalloproteinase domain-containing protein 17 [K06059; EC 3.4.24.86]
PSENEN (105707065): presenilin enhancer 2 [K06170]
NCSTN (105715354): nicastrin [K06171]
APH1B (105710685): gamma-secretase subunit APH-1 [K06172]
APH1A (105724197): gamma-secretase subunit APH-1 [K06172]
PPP3R2 (105727320): serine/threonine-protein phosphatase 2B regulatory subunit [K06268]
PPP3R1 (105733274): serine/threonine-protein phosphatase 2B regulatory subunit [K06268]
ADRM1 (105708903): 26S proteasome regulatory subunit N13 [K06691]
105728210: 26S proteasome regulatory subunit N13 [K06691]
PSMD9 (105734187): 26S proteasome regulatory subunit N4 [K06693]
ADAM10 (105710665): disintegrin and metalloproteinase domain-containing protein 10 [K06704; EC 3.4.24.81]
IRS2 (105709100): insulin receptor substrate 2 [K07187]
MTOR (105731780): (RefSeq) serine/threonine-protein kinase mTOR [K07203; EC 2.7.11.1]
IKBKB (105733545): inhibitor of nuclear factor kappa-B kinase subunit beta [K07209; EC 2.7.11.10]
IKBKG (105727270): inhibitor of nuclear factor kappa-B kinase subunit gamma [K07210]
TUBA8 (105718514): tubulin alpha-8 chain isoform X1 [K07374]
TUBB4B (105712218): tubulin beta-4B chain [K07375]
105719975: tubulin beta chain-like [K07375]
TUBB1 (105727568): tubulin beta-1 chain [K07375]
BACE2 (105712181): beta-site APP-cleaving enzyme 2 (memapsin 1) [K07747; EC 3.4.23.45]
KRAS (105720562): (RefSeq) GTPase KRas isoform X1 [K07827]
NRAS (105727008): (RefSeq) GTPase NRas isoform X1 [K07828]
105730743: GTPase HRas-like [K07828]
NOX1 (105725113): (RefSeq) NADPH oxidase 1 isoform X1 [K08008]
ULK2 (105730708): (RefSeq) serine/threonine-protein kinase ULK2 [K08269; EC 2.7.11.1]
ATG13 (105717333): (RefSeq) autophagy-related protein 13 isoform X1 [K08331]
PIK3R4 (105727108): (RefSeq) phosphoinositide 3-kinase regulatory subunit 4 [K08333; EC 2.7.11.1]
BECN2 (105711107): (RefSeq) beclin-2 [K08334]
BECN1 (105711267): (RefSeq) beclin-1 isoform X1 [K08334]
HSD17B10 (105734476): 3-hydroxyacyl-CoA dehydrogenase / 3-hydroxy-2-methylbutyryl-CoA dehydrogenase [K08683; EC 1.1.1.35, 1.1.1.178]
105708290: cytochrome c, somatic-like [K08738]
105717753: cytochrome c [K08738]
105718311: cytochrome c, somatic-like [K08738]
105726165: cytochrome c-like [K08738]
105727063: cytochrome c, somatic-like [K08738]
105732154: cytochrome c-like [K08738]
135270409: cytochrome c-like [K08738]
135271980: cytochrome c [K08738]
ARAF (105734540): A-Raf proto-oncogene serine/threonine-protein kinase [K08845; EC 2.7.11.1]
ERN1 (105718231): serine/threonine-protein kinase/endoribonuclease IRE1 [K08852; EC 2.7.11.1, 3.1.26.-]
EIF2AK3 (105731225): eukaryotic translation initiation factor 2-alpha kinase 3 [K08860; EC 2.7.11.1]
CSNK1A1 (105717904): casein kinase 1, alpha [K08957; EC 2.7.11.1]
CSNK1A1L (105726217): casein kinase 1, alpha [K08957; EC 2.7.11.1]
105733190: casein kinase 1, alpha [K08957; EC 2.7.11.1]
CSNK1E (105721787): casein kinase 1, epsilon [K08960; EC 2.7.11.1]
XBP1 (105725788): (RefSeq) LOW QUALITY PROTEIN: X-box-binding protein 1 [K09027]
ATF6 (105728505): cyclic AMP-dependent transcription factor ATF-6 alpha [K09054]
PPIF (105726724): peptidyl-prolyl isomerase F (cyclophilin D) [K09565; EC 5.2.1.8]
KIF5B (105712558): (RefSeq) kinesin-1 heavy chain [K10396; EC 5.6.1.3]
KIF5C (105720483): (RefSeq) kinesin heavy chain [K10396; EC 5.6.1.3]
KIF5A (105729100): (RefSeq) kinesin heavy chain isoform X1 [K10396; EC 5.6.1.3]
KLC3 (105713026): kinesin light chain [K10407]
KLC4 (105714648): kinesin light chain [K10407]
KLC2 (105724394): kinesin light chain [K10407]
KLC1 (105730151): kinesin light chain [K10407]
SEM1 (105716190): (RefSeq) 26S proteasome complex subunit SEM1 [K10881]
NDUFB11 (105734546): NADH dehydrogenase (ubiquinone) 1 beta subcomplex subunit 11 [K11351]
NDUFA12 (105728880): NADH dehydrogenase (ubiquinone) 1 alpha subcomplex subunit 12 [K11352]
NDUFA13 (105710946): NADH dehydrogenase (ubiquinone) 1 alpha subcomplex subunit 13 [K11353]
CDK5R1 (105715061): (RefSeq) cyclin-dependent kinase 5 activator 1 [K11716]
PTGS2 (105711770): prostaglandin-endoperoxide synthase 2 [K11987; EC 1.14.99.1]
NOS1 (105728826): nitric-oxide synthase, brain [K13240; EC 1.14.13.39]
NOS2 (105715140): nitric-oxide synthase, inducible [K13241; EC 1.14.13.39]
SLC39A3 (105706119): (RefSeq) zinc transporter ZIP3 [K14709]
105716833: zinc transporter ZIP1-like isoform X1 [K14709]
SLC39A2 (105726435): (RefSeq) zinc transporter ZIP2 [K14709]
SLC39A1 (105733623): (RefSeq) zinc transporter ZIP1 [K14709]
SLC39A4 (105731509): (RefSeq) zinc transporter ZIP4 [K14710]
SLC39A5 (105715946): (RefSeq) zinc transporter ZIP5 isoform X1 [K14711]
SLC39A6 (105708996): (RefSeq) zinc transporter ZIP6 isoform X1 [K14712]
SLC39A7 (105723576): (RefSeq) zinc transporter SLC39A7 isoform X1 [K14713]
SLC39A8 (105706301): (RefSeq) metal cation symporter ZIP8 [K14714]
SLC39A9 (105707235): (RefSeq) zinc transporter ZIP9 isoform X1 [K14715]
SLC39A10 (105718396): (RefSeq) zinc transporter ZIP10 [K14716]
SLC39A11 (105718169): (RefSeq) zinc transporter ZIP11 isoform X1 [K14717]
SLC39A12 (105726135): (RefSeq) zinc transporter ZIP12 isoform X1 [K14718]
SLC39A13 (105717350): (RefSeq) zinc transporter ZIP13 [K14719]
SLC39A14 (105705307): (RefSeq) metal cation symporter ZIP14 isoform X1 [K14720]
VDAC2 (105716126): voltage-dependent anion channel protein 2 [K15040]
VDAC3 (105733534): voltage-dependent anion channel protein 3 [K15041]
IRS1 (105712891): insulin receptor substrate 1 [K16172]
EIF2AK2 (105733098): eukaryotic translation initiation factor 2-alpha kinase 2 [K16195; EC 2.7.11.1]
IRS4 (105716928): insulin receptor substrate 4 [K17446]
RB1CC1 (105710547): (RefSeq) RB1-inducible coiled-coil protein 1 isoform X1 [K17589]
ATG14 (105716393): (RefSeq) beclin 1-associated autophagy-related key regulator [K17889]
ATG2A (105724454): (RefSeq) autophagy-related protein 2 homolog A isoform X1 [K17906]
ATG2B (105730211): (RefSeq) autophagy-related protein 2 homolog B isoform X1 [K17906]
WIPI1 (105718285): (RefSeq) WD repeat domain phosphoinositide-interacting protein 1 [K17908]
WIPI2 (105719473): (RefSeq) WD repeat domain phosphoinositide-interacting protein 2 isoform X1 [K17908]
AMBRA1 (105717331): (RefSeq) activating molecule in BECN1-regulated autophagy protein 1 isoform X1 [K17985]
AGER (105706390): receptor for advanced glycosylation end products [K19722]
ATG101 (105715820): (RefSeq) autophagy-related protein 101 [K19730]
105733454: reticulon-4-like [K20720]
RTN4 (105734384): (RefSeq) reticulon-4 isoform X1 [K20720]
RTN3 (105724497): (RefSeq) reticulon-3 isoform X1 [K20723]
MCU (105722627): (RefSeq) calcium uniporter protein, mitochondrial isoform X1 [K20858]
NRBF2 (105712630): (RefSeq) nuclear receptor-binding factor 2 isoform X1 [K21246]
135273428: nuclear receptor-binding factor 2-like isoform X1 [K21246]
ULK1 (105705163): (RefSeq) serine/threonine-protein kinase ULK1 [K21357; EC 2.7.11.1]
SLC11A2 (105709483): (RefSeq) natural resistance-associated macrophage protein 2 isoform X1 [K21398]
CYBB (105714209): cytochrome b-245 heavy chain [K21421; EC 1.-.-.-]
NOX4 (105711931): NADPH oxidase 4 [K21423; EC 1.6.3.-]
